Arginine and proline metabolism in Microbulbifer aggregans
Subsystem of 1769779.3 (emmamglass/ProbioticsAndWomensHealth), a genome-scale metabolic model of Microbulbifer aggregans. It holds 39 reactions and 56 genes.
The model file names no subsystems; reactions are grouped by the subsystem or pathway that their identifiers have in BiGG, VMH, KEGG or MetaCyc, so a group may be only a fragment of its pathway.
The model names genes by KEGG entries, such as micc:AUP74_01211. These are probably homologs, not this organism's own genes.

- L-Arginine + H+ ⇌ CO2 + Agmatine in the cytosol. ARGDC (EC 4.1.1.19), encoded by micc:AUP74_01211 or micc:AUP74_00088 or micc:AUP74_02813.
- H2O + Agmatine → Urea + Putrescine in the cytosol. Agmatinase (EC 3.5.3.11), encoded by micc:AUP74_01208.
- Putrescine + Pyruvate ⇌ L-Alanine + 4-Aminobutanal in the cytosol. putrescine:pyruvate aminotransferase (EC 2.6.1.-, 2.6.1.113, 2.6.1.29), encoded by micc:AUP74_03011 or micc:AUP74_02836.
- Pyruvate + L-Arginine ⇌ L-Alanine + 2-Oxo-5-guanidinopentanoate in the cytosol. L-arginine:pyruvate aminotransferase (EC 2.6.1.84), encoded by micc:AUP74_02850 or micc:AUP74_01586.
- 2-Oxo-5-guanidinopentanoate + H+ → CO2 + 4-Guanidinobutanal in the cytosol. 2-oxo-5-Guanidinopentanoate carboxy-lyase (EC 4.1.1.-, 4.1.1.75), encoded by micc:AUP74_02851.
- 4-Guanidinobutanal + H2O + NAD ⇌ NADH + 2 H+ + 4-Guanidinobutanoate in the cytosol. 4-Guanidinobutanal:NAD+ 1-oxidoreductase (EC 1.2.1.54), encoded by micc:AUP74_00575.
- H2O + NADP + 4-Aminobutanal ⇌ GABA + NADPH + 2 H+ in the cytosol. 4-Aminobutyraldehyde:NAD+ oxidoreductase (EC 1.2.1.3), encoded by sld:T261_0279 or micc:AUP74_03191 or micc:AUP74_00937 or micc:AUP74_01927.
- H2O + NAD + 4-Aminobutanal ⇌ NADH + 2 H+ + GABA in the cytosol. 1-pyrroline dehydrogenase (EC 1.2.1.-, 1.2.1.19, 1.2.1.3), encoded by sld:T261_0279 or micc:AUP74_00575 or micc:AUP74_03191 or micc:AUP74_00937 or micc:AUP74_01927.
- Acetyl-CoA + Putrescine → N-Acetylputrescine + CoA + H+ in the cytosol. Acetyl-Coa:Putrescine N-Acetyltransferase (EC 2.3.1.57), encoded by paut:Pdca_17360.
- N-Acetylputrescine + H2O + O2 → NH3 + H2O2 + N4-Acetylaminobutanal in the cytosol. N-Acetylputrescine:oxygen (EC 1.4.3.4), encoded by micc:AUP74_00316 or micc:AUP74_02000.
- N4-Acetylaminobutanal + H2O + NAD ⇌ 4-Acetamidobutanoate + NADH + 2 H+ in the cytosol. N4-Acetylaminobutanal:NAD+ oxidoreductase (EC 1.2.1.3), encoded by sld:T261_0279 or micc:AUP74_03191 or micc:AUP74_00937 or micc:AUP74_01927.
- N-Acetyl-L-citrulline + H2O ⇌ Citrulline + Acetate in the cytosol. N-acetyl-L-citrulline amidohydrolase (EC 3.5.1.16), encoded by micc:AUP74_00460.
- N-Acetylornithine + H2O ⇌ Ornithine + Acetate in the cytosol. 2-N-acetyl-L-ornithine amidohydrolase (EC 3.5.1.14, 3.5.1.16), encoded by micc:AUP74_00460.
- Ornithine + Carbamoylphosphate → Phosphate + H+ + Citrulline in the cytosol. Carbamoyl-phosphate:L-ornithine carbamoyltransferase (EC 2.1.3.3), encoded by micc:AUP74_03266 or csci:HDCHBGLK_00892.
- L-Glutamate + N-Acetylornithine ⇌ Ornithine + N-Acetyl-L-glutamate in the cytosol. 2-N-acetyl-L-ornithine:L-glutamate N-acetyltransferase (EC 2.3.1.35), encoded by micc:AUP74_03362.
- Ornithine + H+ → CO2 + Putrescine in the cytosol. Ornithine Decarboxylase (EC 4.1.1.17), encoded by nsh:GXM_10276.
- ATP + N-Acetyl-L-glutamate ⇌ ADP + n-acetylglutamyl-phosphate in the cytosol. ACETYLGLUTKIN-RXN (EC 2.7.2.8), encoded by micc:AUP74_00813.
- n-acetylglutamyl-phosphate + NADPH + H+ ⇌ 2-Acetamido-5-oxopentanoate + NADP + Phosphate in the cytosol. N-Acetyl-G-Glutamyl-Phosphate Reductase, Irreversible, Mitochondrial (EC 1.2.1.38), encoded by micc:AUP74_01337.
- 2-Oxoglutarate + N-Acetylornithine ⇌ L-Glutamate + 2-Acetamido-5-oxopentanoate in the cytosol. 2-N-acetyl-L-ornithine:2-oxoglutarate 5-aminotransferase (EC 2.6.1.11), encoded by micc:AUP74_03265.
- ATP + L-Glutamate ⇌ ADP + L-Glutamyl 5-phosphate in the cytosol. ATP-L-glutamate 5-phosphotransferase (EC 2.7.2.11), encoded by micc:AUP74_01423.
- NADPH + H+ + L-Glutamyl 5-phosphate → L-Glutamate5-semialdehyde + NADP + Phosphate in the cytosol. Glutamate-5-Semialdehyde Dehydrogenase, Glyoxysome (EC 1.2.1.41), encoded by micc:AUP74_01701.
- H2O + NAD + L-Glutamate5-semialdehyde ⇌ NADH + L-Glutamate + 2 H+ in the cytosol. L-Glutamate 5-semialdehyde:NAD+ oxidoreductase (EC 1.2.1.88, 1.5.1.12), encoded by micc:AUP74_02762.
- Acetyl-CoA + L-Glutamate → N-Acetyl-L-glutamate + CoA + H+ in the cytosol. Amino-Acid N-Acetyltransferase (EC 2.3.1.1), encoded by micc:AUP74_00462 or hpse:HPF_10005 or micc:AUP74_03362 or nop:Nos7524_0682 or aoa:dqs_3856 or rbn:RBXJA2T_00809 or acra:BSY15_3083.
- N-Succinyl-L-glutamate + H2O ⇌ L-Glutamate + Succinate in the cytosol. N-Succinyl-L-Glutamate Amidohydrolase (EC 3.5.1.96), encoded by mmai:sS8_2918.
- (2S,4R)-2-amino-4-hydroxypentanedioate + 2-Oxoglutarate ⇌ (2R)-2-hydroxy-4-oxopentanedioate + L-Glutamate in the cytosol. L-erythro-4-Hydroxyglutamate:2-oxoglutarate aminotransferase (EC 2.6.1.1, 2.6.1.23), encoded by micc:AUP74_02784 or nax:HC341_03490.
- (2S)-2-amino-5-[(3-aminopropyl)amino]pentanoate + H+ → Spermidine + CO2 in the cytosol. carboxyspermidine carboxy-lyase (spermidine-forming) (EC 4.1.1.-, 4.1.1.96), encoded by micc:AUP74_01209.
- (2S)-2-amino-4-[(3-aminopropyl)amino]butanoate + H+ → Bis(3-aminopropyl)amine + CO2 in the cytosol. carboxynorspermidine carboxy-lyase (norspermidine-forming) (EC 4.1.1.-, 4.1.1.96), encoded by micc:AUP74_01209.
- 4-Guanidinobutanamide + H2O → 4-Guanidinobutanoate + NH3 in the cytosol. 4-Guanidinobutanamide amidohydrolase (EC 3.5.1.4), encoded by micc:AUP74_02832 or mvq:MYVA_1393 or vei:Veis_0353 or lagg:B0E33_10030.
- L-Proline + NADP ⇌ 1-Pyrroline-5-carboxylate + NADPH + 2 H+ in the cytosol. 1-pyrroline-5-carboxylate reductase (EC 1.5.1.2), encoded by micc:AUP74_01115 or srw:TUE45_01401 or fpla:A4U99_07255.
- NAD + L-Proline ⇌ NADH + 2 H+ + 1-Pyrroline-5-carboxylate in the cytosol. 1-pyrroline-5-carboxylate reductase (EC 1.5.1.2), encoded by micc:AUP74_01115 or srw:TUE45_01401 or fpla:A4U99_07255.
- trans-4-Hydroxy-L-proline + NAD ⇌ 3-Hydroxy-L-1-pyrroline-5-carboxylate + NADH + 2 H+ in the cytosol. HPROa (EC 1.5.1.2), encoded by micc:AUP74_01115 or srw:TUE45_01401 or fpla:A4U99_07255.
- NADP + trans-4-Hydroxy-L-proline ⇌ NADPH + 2 H+ + 3-Hydroxy-L-1-pyrroline-5-carboxylate in the cytosol. L-hydroxyproline dehydrogenase (NADP) (EC 1.5.1.2), encoded by micc:AUP74_01115 or srw:TUE45_01401 or fpla:A4U99_07255.
- gamma-L-Glutamylputrescine + H2O + O2 → gamma-glutamyl-gamma-butyraldehyde + NH3 + H2O2 in the cytosol. rxn05124 (EC 1.4.3.-, 1.4.3.M3), encoded by hpit:NCTC13334_00861 or micc:AUP74_02614.
- Creatinine + H2O + H+ ⇌ N-Methylhydantoin + NH3 in the cytosol. Creatinine iminohydrolase (EC 3.5.4.1, 3.5.4.21), encoded by micc:AUP74_03286.
- Allophanate + H2O + 3 H+ → 2 CO2 + 2 NH3 in the cytosol. Urea-1-carboxylate amidohydrolase (EC 3.5.1.54), encoded by ndp:E2C04_14660 or acb:A1S_1269 or ret:RHE_PC00188.
- H2O + L-Arginine → NH3 + Citrulline in the cytosol. ARGININE-DEIMINASE-RXN (EC 3.5.3.6), encoded by pleo:OHA_1_03072 or micc:AUP74_02013.
- L-Proline → D-Proline in the cytosol. Proline Racemase (EC 5.1.1.4), encoded by apra:G3A50_21160 or hdi:HDIA_0807.
- N-Carbamoylputrescine + H2O + 2 H+ → CO2 + NH3 + Putrescine in the cytosol. N-Carbamoylputrescine amidohydrolase (EC 3.5.1.53), encoded by pspw:BJG93_25285.
- 4-Hydroxy-L-glutamate + NADH + 2 H+ ⇌ L-4-Hydroxyglutamatesemialdehyde + H2O + NAD in the cytosol. L-erythro-4-Hydroxyglutamate:NAD+ oxidoreductase (EC 1.5.1.12, 1.5.99.8), encoded by micc:AUP74_02762.

Genes: micc:AUP74_01423, micc:AUP74_01211, micc:AUP74_00088, micc:AUP74_02813, micc:AUP74_01701, micc:AUP74_00462, hpse:HPF_10005, micc:AUP74_03362, nop:Nos7524_0682, aoa:dqs_3856, rbn:RBXJA2T_00809, acra:BSY15_3083, micc:AUP74_03011, micc:AUP74_02836, micc:AUP74_00460, micc:AUP74_03266, csci:HDCHBGLK_00892, micc:AUP74_01209, micc:AUP74_02832, mvq:MYVA_1393, vei:Veis_0353, lagg:B0E33_10030, micc:AUP74_01337, sld:T261_0279, micc:AUP74_03191, micc:AUP74_00937, micc:AUP74_01927, micc:AUP74_00575, mmai:sS8_2918, micc:AUP74_01115, srw:TUE45_01401, fpla:A4U99_07255, hpit:NCTC13334_00861, micc:AUP74_02614, micc:AUP74_01208, micc:AUP74_00316, micc:AUP74_02000, micc:AUP74_03286, micc:AUP74_02851, ndp:E2C04_14660, acb:A1S_1269, ret:RHE_PC00188, micc:AUP74_00813, nsh:GXM_10276, micc:AUP74_03265, micc:AUP74_02784, nax:HC341_03490, pleo:OHA_1_03072, micc:AUP74_02013, apra:G3A50_21160, hdi:HDIA_0807, micc:AUP74_02850, micc:AUP74_01586, paut:Pdca_17360, pspw:BJG93_25285, micc:AUP74_02762